Organism: Selaginella moellendorffii
Source: MapMan bin assignment (PLAZA 5.0)

Genes assigned to this bin (3):
- SMO201G0239
- SMO361G0471
- SMO116G0459

MapMan bin: Protein modification > phosphorylation > protein kinase (WEE)
Identifier: 18.4.19
Parent bin: Protein modification > phosphorylation
